Organism: Salvia bowleyana
Source: MapMan bin assignment (PLAZA 5.0)

Genes assigned to this bin (1):
- SalBow6G3153

MapMan bin: DNA damage response > DNA damage sensing and signalling > DNA damage checkpoint activation > 9-1-1 DNA damage sensor complex > component RAD1-LIKE
Identifier: 14.1.3.2.2
Parent bin: DNA damage response > DNA damage sensing and signalling > DNA damage checkpoint activation > 9-1-1 DNA damage sensor complex
